AGORA2 Leuconostoc gelidum KCTC 3527: Histidine metabolism
Organism: Leuconostoc gelidum KCTC 3527
14 reactions and 14 genes.
Reactions are grouped by the subsystem they have in other AGORA2 strains.

- ATP + 5-Phospho-alpha-D-ribose 1-diphosphate -> Diphosphate + 1-(5-Phosphoribosyl)-ATP in the cytoplasm. ATP phosphoribosyltransferase (EC 2.4.2.17), encoded by 927691.3.1289_2_1.peg or 927691.3.1289_2_1.peg.
- H2O + 1-(5-Phosphoribosyl)-ATP -> H+ + Diphosphate + 1-(5-Phosphoribosyl)-AMP in the cytoplasm. phosphoribosyl-ATP pyrophosphatase (EC 3.6.1.31), encoded by 927691.3.1282_4.peg.
- H2O + 1-(5-Phosphoribosyl)-AMP -> 1-(5-Phosphoribosyl)-5-[(5-phosphoribosylamino)methylideneamino]imidazole-4-carboxamide in the cytoplasm. phosphoribosyl-AMP cyclohydrolase (EC 3.5.4.19), encoded by 927691.3.1283_5.peg.
- 1-(5-Phosphoribosyl)-5-[(5-phosphoribosylamino)methylideneamino]imidazole-4-carboxamide <-> 5-[(5-phospho-1-deoxyribulos-1-ylamino)methylideneamino]-1-(5-phosphoribosyl)imidazole-4-carboxamide in the cytoplasm. 1-(5-phosphoribosyl)-5-[(5-phosphoribosylamino)methylideneamino)imidazole-4-carboxamide isomerase (EC 5.3.1.16), encoded by 927691.3.1285_6.peg.
- L-glutamine + 5-[(5-phospho-1-deoxyribulos-1-ylamino)methylideneamino]-1-(5-phosphoribosyl)imidazole-4-carboxamide -> 5-Amino-1-(5-Phospho-D-ribosyl)imidazole-4-carboxamide + D-erythro-1-(Imidazol-4-yl)glycerol 3-phosphate + L-glutamate + H+ in the cytoplasm. Imidazole-glycerol-3-phosphate synthase (EC 2.4.2.-), encoded by 927691.3.1286_7.peg.
- D-erythro-1-(Imidazol-4-yl)glycerol 3-phosphate -> H2O + 3-(Imidazol-4-yl)-2-oxopropyl phosphate in the cytoplasm. imidazoleglycerol-phosphate dehydratase (EC 4.2.1.19), encoded by 927691.3.1287_8.peg.
- 2-Oxoglutarate + L-Histidinol phosphate <-> L-glutamate + 3-(Imidazol-4-yl)-2-oxopropyl phosphate in the cytoplasm. Histidinol-phosphate aminotransferase (EC 2.6.1.9), encoded by 927691.3.1281_9.peg.
- N-Formimidoyl-L-glutamate + H2O + H+ -> Formamide + L-glutamate in the cytoplasm. formimidoylglutamase (EC 3.5.3.8), encoded by EUI_RS0108040.
- H2O + L-Histidinol phosphate -> L-Histidinol + phosphate in the cytoplasm. histidinol-phosphatase (EC 3.1.3.15), encoded by 927691.3.1290_11.peg.
- H2O + L-Histidinol + 2 NAD+ -> 3 H+ + L-histidine + 2 NADH in the cytoplasm. histidinol dehydrogenase (EC 1.1.1.23), encoded by 927691.3.1288_15.peg.
- H+ + L-histidine -> CO2 + Histamine in the cytoplasm. Histidine Decarboxylase (EC 4.1.1.22, 4.1.1.28), encoded by WP_010016142.1.
- L-Histidinol + NAD+ <-> H+ + L-Histidinal + NADH in the cytoplasm. L-histidinol:NAD+ oxidoreductase, encoded by WP_010016967.1 or EUI_RS0106660 or WP_010016967.1 or EUI_RS0106660.
- H2O + L-Histidinal + NAD+ -> 2 H+ + L-histidine + NADH in the cytoplasm. L-histidinal:NAD+ oxidoreductase, encoded by EUI_RS0106660 or WP_010016967.1 or EUI_RS0106660 or WP_010016967.1.
- H2O + Indole-3-acetamide -> indole-3-acetate + Ammonium in the cytoplasm. iad[c] amidohydrolase (EC 3.5.1.4), encoded by EUI_RS0100925.